L-proline degradation into L-glutamate in Paraburkholderia antibiotica

Class: Amino-acid degradation. Proteins placed by automatic annotation (unreviewed entries).

Sub-pathway: L-glutamate from L-proline
Step 1 of 2: proline dehydrogenase (EC 1.5.5.2). Genes: HHL14_28745 (A0A7Y0FG71)
  L-proline + a quinone = (S)-1-pyrroline-5-carboxylate + a quinol + H(+) [RHEA:23784]
Step 2 of 2: L-glutamate gamma-semialdehyde dehydrogenase (EC 1.2.1.88); proline dehydrogenase (EC 1.5.5.2). Genes: putA (HHL14_14890, A0A7X9X693)
  L-glutamate 5-semialdehyde + NAD(+) + H2O = L-glutamate + NADH + 2 H(+) [RHEA:30235]
  L-proline + a quinone = (S)-1-pyrroline-5-carboxylate + a quinol + H(+) [RHEA:23784]
